AMP biosynthesis via de novo pathway in Legionella jordanis

Class: Purine metabolism. Proteins placed by automatic annotation (unreviewed entries).

Sub-pathway: AMP from IMP
Step 1 of 2: adenylosuccinate synthase (EC 6.3.4.4). Genes: purA (Ljor_1654, A0A0W0VB51)
  IMP + L-aspartate + GTP = N(6)-(1,2-dicarboxyethyl)-AMP + GDP + phosphate + 2 H(+) [RHEA:15753]
Step 2 of 2: adenylosuccinate lyase (EC 4.3.2.2). Genes: purB (Ljor_0151, A0A0W0VFP3)
  (2S)-2-[5-amino-1-(5-phospho-beta-D-ribosyl)imidazole-4-carboxamido]succinate = 5-amino-1-(5-phospho-beta-D-ribosyl)imidazole-4-carboxamide + fumarate [RHEA:23920]
  N(6)-(1,2-dicarboxyethyl)-AMP = fumarate + AMP [RHEA:16853]
